Organism: Oryza meyeriana var. granulata

Inferred computationally, by protein orthology, from the curated rice pathway; names of forms and residue numbers follow that pathway's proteins.

Steps in order:

1. epsilon-ring hydroxylase
Inputs: epsilon-carotene + O2 + hydrogen donor
Outputs: epsilon,epsilon-carotene-3-diol + H2O + hydrogen acceptor
Compartment: cytosol
Catalysed by: Homologues of epsilon hydroxylase (LOC_OS10G39930.1)
Where:
  Homologues of epsilon hydroxylase (LOC_OS10G39930.1) = any of GrLcomp94911_c0_seq2, GrLcomp94911_c0_seq6, GrLcomp94911_c0_seq3, GrLcomp94911_c0_seq1, GrLcomp95467_c0_seq3, GrLcomp95467_c0_seq4, GrLcomp95467_c0_seq7, GrLcomp94911_c0_seq8, GrLcomp95467_c0_seq2, GrLcomp95467_c0_seq8, GrLcomp95467_c0_seq6, GrLcomp94911_c0_seq5, GrLcomp94911_c0_seq4, GrLcomp94911_c0_seq7
Followed by: step 2

2. epsilon-ring hydroxylase
Inputs: epsilon,epsilon-carotene-3-diol + O2 + hydrogen donor
Outputs: lactucaxanthin + H2O + hydrogen acceptor
Compartment: cytosol
Catalysed by: Homologues of epsilon hydroxylase (LOC_OS10G39930.1)

Members (14): GrLcomp94911_c0_seq1, GrLcomp94911_c0_seq2, GrLcomp94911_c0_seq3, GrLcomp94911_c0_seq4, GrLcomp94911_c0_seq5, GrLcomp94911_c0_seq6, GrLcomp94911_c0_seq7, GrLcomp94911_c0_seq8, GrLcomp95467_c0_seq2, GrLcomp95467_c0_seq3, GrLcomp95467_c0_seq4, GrLcomp95467_c0_seq6, GrLcomp95467_c0_seq7, GrLcomp95467_c0_seq8

Name of the pathway: Lactucaxanthin biosynthesis
Plant Reactome R-OGR-1119492; GO: xanthophyll biosynthetic process (GO:0016123)

Parent pathway: Secondary metabolism